Organism: Ananas comosus
Source: MapMan bin assignment (PLAZA 5.0)

Genes assigned to this bin (1):
- LOC109718301 (peptidyl-tRNA hydrolase, mitochondrial)

MapMan bin: RNA processing > organelle machinery > pre-mRNA splicing > mitochondrial RNA splicing > group-II intron splicing > splicing factor (mPTH)
Identifier: 16.11.4.2.1.9
Parent bin: RNA processing > organelle machinery > pre-mRNA splicing > mitochondrial RNA splicing > group-II intron splicing
